Endoplasmic reticulum stress response in coronavirus infection
Organism: Pan troglodytes. WikiPathways WP4861.
This pathway was inferred from Homo sapiens pathway WP4861.gpml (WP4861_r140454) with a 85.0% conversion rate.
Classified as: disease pathway; stress response pathway; severe acute respiratory syndrome; viral infectious disease

This pathway model describes how the three branches of the Unfolded Protein Response (UPR) signaling pathway are activated and regulated during human coronavirus infection [DOI: 10.1146/annurev-micro-020518-115759]. During coronavirus infection, viral proteins are produced in large amounts in the ER, exceeding the ER’s protein folding capacity and leading to large amounts of unfolded proteins. This results in ER stress and activation of the UPR through transmembrane sensors PERK, IRE1 and ATF6. Pathways activation occurs when the protein chaperone GRP78 (HSPA5) dissociates from the PERK/IRE1/ATF6 to bind unfolded proteins, which leads to oligomerization, autophosphorylation and activation [DOI: 10.1107/S0907444911006445].
Activated PERK inactivates eIF2α by phosphorylation, leading to a decrease in overall protein synthesis. eIF2α can also be phosphorylated by several other kinases (HRI, GCN2, PKR). PKR activation is shown to be suppressed by coronavirus nsp15 and dsRNA-binding activity of MERS-CoV protein 4a. Activated IRE1 (ERN1) has multiple downstream effects. The IRE1 RNase domain is involved in unconventional splicing of XBP1, creating XBP1S which induces expression of protein folding genes. The RNase domain can also break down mRNAs (IRE1-dependent mRNA decay, RIDD), helping to establish ER homeostasis. Finally, the kinase activity of IRE1 also activates a signaling cascade that leads to the JNK pathway, triggering apoptosis. It is thought that the SARS-CoV E protein suppresses activation of the IRE1 pathway and SARS-CoV-induced apoptosis [10.1371/journal.ppat.1002315]. 
Activated ATF6 is translocated to Golgi and cleaved [DOI: 10.1016/s1097-2765(00)00133-7] to release ATF6-p50, a transcription factor that induces the expression of protein chaperone genes as well as CHOP and XBP1. There is evidence that SARS-CoV infection inhibits ATF6 cleavage [10.1016/j.virol.2009.02.021]. 
Protein phosphorylation sites were added based on information from PhosphoSitePlus (R), www.phosphosite.org.

Interactions (the order is not curated; it follows the arrows of the diagram):
1. Unfolded protein stimulates 2xERN1 {P at Ser724} complex
2. 2xERN1 {P at Ser724} complex leads to MAPK8
3. MAPK8 leads to [Apoptosis]
4. (EIF2AK3, HSPA5) leads to Unfolded protein (HSPA5) (promoted by [SARS, IBV infection])
5. (ERN1, HSPA5) leads to Unfolded protein (HSPA5) (promoted by OC43 infection (S))
6. (ATF6, HSPA5) is converted to Unfolded protein (HSPA5)
7. EIF2AK3 leads to 2xEIF2AK3 {P} complex (promoted by [SARS, IBV infection])
8. ERN1 leads to ERN1 {P at Ser724} (promoted by OC43 infection (S))
9. ATF6 is converted to ATF6
10. ATF6 is converted to ATF6 [golgi]
11. ATF6 [golgi] is converted to ATF6 (promoted by MVH infection (SARS 8ab); catalysed by (MBTPS2, MBTPS1); PMID 11163209)
12. ATF6 is converted to ERSE ER stress response element; ERSE-II ER stress response element
13. XBP1 + 2xERN1 {P at Ser724} complex leads to XBP1 (inhibited by SARS E)
14. XBP1 inhibits XBP1
15. XBP1 inhibits UPRE unfolded protein response element; ERSE ER stress response element
16. XBP1 leads to UPRE unfolded protein response element; ERSE ER stress response element
17. UPRE unfolded protein response element; ERSE ER stress response element leads to [ER protein chaperones Lipid biosynthesis ER-associated degradation] [nucleus]
18. EIF2S1 is converted to EIF2S1 {P at Ser49, P at Ser52} (catalysed by (MAP1LC3A, EIF2AK1), 2xEIF2AK2 {P}:dsRNA complex, 2xEIF2AK3 {P} complex)
19. EIF2S1 {P at Ser49, P at Ser52} inhibits [Global protein translation]
20. EIF2S1 {P at Ser49, P at Ser52} leads to ATF4
21. ATF4 leads to DDIT3
22. ATF4 leads to CRE cAMP response element [nucleus]
23. DDIT3 leads to PP1:PPP1R15A complex
24. DDIT3 leads to [Apoptosis]
25. DDIT3 leads to C/EBP CCAAT enhancer binding protein [nucleus]
26. PP1:PPP1R15A complex inhibits EIF2S1 {P at Ser49, P at Ser52}
27. CRE cAMP response element [nucleus] leads to [Amino acid synthesis Antioxidant response Apoptosis] [nucleus]
28. [SARS, OC43, MHV, IBV infection] leads to EIF2S1 {P at Ser49, P at Ser52}
29. MERS 4a inhibits dsRNA
30. PP1 (PPP1R14D, PPP1R3E, PPP1R16A, PPP1R1C, PPP1R3A, PPP1R2, PPP1R1B, PPP1R8, PPP1R16B, PPP1R12C, PPP1R14C, PPP1R11, PPP1R14B, PPP1R15A, PPP1R9A, PPP1R9B, PPP1R12B, PPP1R1A, PPP1R7, PPP1R14A, PPP1R3C, PPP1R3G, PPP1R15B, PPP1R12A, PPP1R3F, PPP1R13B, PPP1R3B, PPP1R3D, PPP1R10, PPP1CB, PPP1CC, PPP1CA) -- PP1
31. nsp15 inhibits EIF2AK2
32. EIF2AK2 is converted to 2xEIF2AK2 {P}:dsRNA complex (with dsRNA)
33. (DDIT3, XBP1) -> (DDIT3, XBP1) (transcription/translation) (stimulated by ERSE ER stress response element; ERSE-II ER stress response element)
34. BCL2 [nucleus] -> BCL2 [nucleus] (transcription/translation) (stimulated by C/EBP CCAAT enhancer binding protein [nucleus])

Genes and proteins (47): MAP1LC3A, EIF2AK1, MAPK8, ERN1, XBP1, MBTPS2, ATF6, BCL2, ATF4, EIF2AK2, MBTPS1, EIF2S1, PPP1R15A, DDIT3, EIF2AK3, HSPA5, PPP1R14D, PPP1R3E, PPP1R16A, PPP1R1C, PPP1R3A, PPP1R2, PPP1R1B, PPP1R8, PPP1R16B, PPP1R12C, PPP1R14C, PPP1R11, PPP1R14B, PPP1R9A, PPP1R9B, PPP1R12B, PPP1R1A, PPP1R7, PPP1R14A, PPP1R3C, PPP1R3G, PPP1R15B, PPP1R12A, PPP1R3F, PPP1R13B, PPP1R3B, PPP1R3D, PPP1R10, PPP1CB, PPP1CC, PPP1CA

Linked pathways: ER protein chaperones Lipid biosynthesis ER-associated degradation; Amino acid synthesis Antioxidant response Apoptosis; Global protein translation; Apoptosis; RIDD; SARS, IBV infection; SARS, OC43, MHV, IBV infection
Diagram labels: ER lumen; SARS; Splicing; Cytosol; Golgi; MERS; SARS, 229E MHV; Nucleus; Prosurvival genes; ER protein chaperones
References:
- Sung SC et al. (2009) The 8ab protein of SARS-CoV is a luminal ER membrane-associated protein and induces the activation of ATF6. Virology. PMID 19304306
- Cui W et al. (2011) The structure of the PERK kinase domain suggests the mechanism for its activation. Acta Crystallogr D Biol Crystallogr. PMID 21543844
- DeDiego ML et al. (2011) Severe acute respiratory syndrome coronavirus envelope protein regulates cell stress response and apoptosis. PLoS Pathog. PMID 22028656
- Ye J et al. (2000) ER stress induces cleavage of membrane-bound ATF6 by the same proteases that process SREBPs. Mol Cell. PMID 11163209
- Gordon DE et al. (2020) A SARS-CoV-2 protein interaction map reveals targets for drug repurposing. Nature. PMID 32353859
- Fung TS et al. (2019) Human Coronavirus: Host-Pathogen Interaction. Annu Rev Microbiol. PMID 31226023